A KEGG organism pathway
Organism: Megasphaera hexanoica (Prokaryotes > Bacteria > other Bacillota > Megasphaera)
Projected from a reference pathway through KEGG orthologs, so not all of it need apply to this organism.

## Reaction sequence 1
1. 3-Methyl-2-oxobutanoic acid + Acetyl-CoA => alpha-Isopropylmalate. alpha-Isopropylmalate + CoA <=> Acetyl-CoA + 3-Methyl-2-oxobutanoic acid + H2O (R01213, EC 2.3.3.13). Catalysed by 2-isopropylmalate synthase: ACT01_08045.
2. alpha-Isopropylmalate <=> (2R,3S)-3-Isopropylmalate. alpha-Isopropylmalate <=> 2-Isopropylmaleate + H2O (R03968, EC 4.2.1.33). Catalysed by 3-isopropylmalate/(R)-2-methylmalate dehydratase large subunit: ACT01_08050, ACT01_01740, ACT01_02065; 3-isopropylmalate/(R)-2-methylmalate dehydratase small subunit: leuD (ACT01_08055), ACT01_01750, ACT01_02070. Then: (2R,3S)-3-Isopropylmalate <=> 2-Isopropylmaleate + H2O (R04001, EC 4.2.1.33). Catalysed by 3-isopropylmalate/(R)-2-methylmalate dehydratase large subunit: ACT01_08050, ACT01_01740, ACT01_02065; 3-isopropylmalate/(R)-2-methylmalate dehydratase small subunit: leuD, ACT01_01750, ACT01_02070.
3. (2R,3S)-3-Isopropylmalate => 4-Methyl-2-oxopentanoate. (2R,3S)-3-Isopropylmalate + NAD+ <=> (2S)-2-Isopropyl-3-oxosuccinate + NADH + H+ (R04426, EC 1.1.1.85). Catalysed by 3-isopropylmalate dehydrogenase: ACT01_08060. Then: 4-Methyl-2-oxopentanoate + CO2 <=> (2S)-2-Isopropyl-3-oxosuccinate (R01652). Non-enzymatic.

## Reaction sequence 2 (genes listed for only part of it)
1. Pyruvate => (S)-2-Acetolactate. (S)-2-Acetolactate + CO2 <=> 2 Pyruvate (R00226, EC 2.2.1.6). Catalysed by acetolactate synthase I/II/III large subunit: ACT01_09300, ACT01_02785, ACT01_13485; acetolactate synthase I/III small subunit: ACT01_02780, ACT01_13480.
2. (S)-2-Acetolactate <=> 3-Hydroxy-3-methyl-2-oxobutanoic acid (R05071, EC 1.1.1.86). Catalysed by ketol-acid reductoisomerase: ACT01_02790, ACT01_13490.
3. 3-Hydroxy-3-methyl-2-oxobutanoic acid <=> (R)-2,3-Dihydroxy-3-methylbutanoate. (R)-2,3-Dihydroxy-3-methylbutanoate + NADP+ <=> 3-Hydroxy-3-methyl-2-oxobutanoic acid + NADPH + H+ (R04440, EC 1.1.1.86). Catalysed by ketol-acid reductoisomerase: ACT01_02790, ACT01_13490.
* Alternative to steps 2-3: (S)-2-Acetolactate => (R)-2,3-Dihydroxy-3-methylbutanoate. (R)-2,3-Dihydroxy-3-methylbutanoate + NADP+ <=> (S)-2-Acetolactate + NADPH + H+ (R04439, EC 1.1.1.86). Catalysed by ketol-acid reductoisomerase: ACT01_02790, ACT01_13490.
4. (R)-2,3-Dihydroxy-3-methylbutanoate => 3-Methyl-2-oxobutanoic acid. (R)-2,3-Dihydroxy-3-methylbutanoate <=> 3-Methyl-2-oxobutanoic acid + H2O (R04441, EC 4.2.1.9). Catalysed by dihydroxy-acid dehydratase: ACT01_02970, ACT01_02980, ACT01_04275, ACT01_02740, ACT01_02770.
5. 3-Methyl-2-oxobutanoic acid => L-Valine. Reaction R01214. No gene is listed for this step.
6. New starting compound: 2-Oxobutanoate => (S)-2-Aceto-2-hydroxybutanoate. Pyruvate + 2-Oxobutanoate <=> (S)-2-Aceto-2-hydroxybutanoate + CO2 (R08648, EC 2.2.1.6). Catalysed by acetolactate synthase I/II/III large subunit: ACT01_09300, ACT01_02785, ACT01_13485; acetolactate synthase I/III small subunit: ACT01_02780, ACT01_13480.
7. (S)-2-Aceto-2-hydroxybutanoate <=> (R)-3-Hydroxy-3-methyl-2-oxopentanoate (R05069, EC 1.1.1.86). Catalysed by ketol-acid reductoisomerase: ACT01_02790, ACT01_13490.
8. (R)-3-Hydroxy-3-methyl-2-oxopentanoate <=> (R)-2,3-Dihydroxy-3-methylpentanoate. (R)-2,3-Dihydroxy-3-methylpentanoate + NADP+ <=> (R)-3-Hydroxy-3-methyl-2-oxopentanoate + NADPH + H+ (R05068, EC 1.1.1.86). Catalysed by ketol-acid reductoisomerase: ACT01_02790, ACT01_13490.
9. (R)-2,3-Dihydroxy-3-methylpentanoate => (S)-3-Methyl-2-oxopentanoic acid. (R)-2,3-Dihydroxy-3-methylpentanoate <=> (S)-3-Methyl-2-oxopentanoic acid + H2O (R05070, EC 4.2.1.9). Catalysed by dihydroxy-acid dehydratase: ACT01_02970, ACT01_02980, ACT01_04275, ACT01_02740, ACT01_02770.
10. (S)-3-Methyl-2-oxopentanoic acid => L-Isoleucine. Reaction R02199. No gene is listed for this step.

## Reaction sequence 3 (genes listed for only part of it)
1. Pyruvate => (R)-2-Methylmalate. Reaction R07399. No gene is listed for this step.
2. (R)-2-Methylmalate => 2-Methylmaleate. (R)-2-Methylmalate <=> 2-Methylmaleate + H2O (R03896, EC 4.2.1.35). Catalysed by 3-isopropylmalate/(R)-2-methylmalate dehydratase large subunit: ACT01_08050, ACT01_01740, ACT01_02065; 3-isopropylmalate/(R)-2-methylmalate dehydratase small subunit: leuD, ACT01_01750, ACT01_02070.
3. 2-Methylmaleate => D-erythro-3-Methylmalate. 2-Methylmaleate + H2O <=> D-erythro-3-Methylmalate (R03898, EC 4.2.1.35). Catalysed by 3-isopropylmalate/(R)-2-methylmalate dehydratase large subunit: ACT01_08050, ACT01_01740, ACT01_02065; 3-isopropylmalate/(R)-2-methylmalate dehydratase small subunit: leuD, ACT01_01750, ACT01_02070.
4. D-erythro-3-Methylmalate => 2-Oxobutanoate. 2-Oxobutanoate + CO2 + NADH + H+ <=> D-erythro-3-Methylmalate + NAD+ (R00994, EC 1.1.1.85). Catalysed by 3-isopropylmalate dehydrogenase: ACT01_08060.

## Further reactions
* L-Threonine => 2-Oxobutanoate. L-Threonine <=> 2-Oxobutanoate + Ammonia (R00996, EC 4.3.1.19). Catalysed by threonine dehydratase: ACT01_11185.

This pathway is Valine, leucine and isoleucine biosynthesis - Megasphaera hexanoica.
KEGG pathway mhw00290
Class: Metabolism > Amino acid metabolism

## Modules complete in this genome
* Leucine biosynthesis, 2-oxoisovalerate => 2-oxoisocaproate (M00432)
